PpGpp biosynthesis in Egibacter rhizosphaerae

Class: Purine metabolism. Proteins placed by automatic annotation (unreviewed entries).

Sub-pathway: ppGpp from GTP
Step 1 of 2: GTP diphosphokinase (EC 2.7.6.5). Genes: ER308_19125 (A0A411YJU4)
  GTP + ATP = guanosine 3'-diphosphate 5'-triphosphate + AMP [RHEA:22088]
